MapMan bin: Lipid metabolism > sphingolipid biosynthesis > glycosylinositol phosphorylceramide (GIPC) biosynthesis > inositol phosphorylceramide glucuronosyltransferase (IPUT1)
Species: Capsicum annuum
Database: MapMan bin assignment (PLAZA 5.0)
Identifier: 5.4.14.2
Parent bin: Lipid metabolism > sphingolipid biosynthesis > glycosylinositol phosphorylceramide (GIPC) biosynthesis

Genes assigned to this bin (3):
- CAN.G1609.2
- CAN.G1465.5
- CAN.G224.3
